Organism: Populus trichocarpa
Source: PlantGSEA

Genes (2):
Potri.001G184000, Potri.018G150100

Gene set: KEGG_SMALL_SUBUNIT_RIBOSOMAL_PROTEIN_S17
small subunit ribosomal protein S17
